Organism: Escherichia coli S88. Proteins placed by automatic annotation (unreviewed entries).

Sub-pathway: ppGpp from GDP
Step 1 of 1: guanosine-3',5'-bis(diphosphate) 3'-diphosphatase (EC 3.1.7.2). Genes: spoT (ECS88_4065, B7MFL1)
  guanosine 3',5'-bis(diphosphate) + H2O = GDP + diphosphate + H(+) [RHEA:14253]

Pathway: ppGpp biosynthesis (purine metabolism) in Escherichia coli S88.
